Organism: Rattus norvegicus (translated from human by orthology)
Modification: phosphorylation
Evidence: text mining, prediction, high-throughput screens or automatic expansion of pathway diagrams; not curated as such by hand; the effect may be indirect

Proteins and sites reported downstream:
1. Gja1: Ser368 [REACH, Sparser; PMID 23973256]
2. Irs1: Ser302 [REACH; PMID 21447485]
3. Nos1: Ser847 [REACH; PMID 28235709]
4. Ntrk1: Tyr493 [REACH; PMID 23772401]; Tyr499 [REACH; PMID 23772401]
5. Stat1: Ser727 [Sparser; PMID 28262979]

Upstream protein: Pcsk7
Protein name: Proprotein convertase subtilisin/kexin type 7